AGORA2 Lactobacillus casei ERR2221304: Propanoate metabolism
Organism: Lactobacillus casei ERR2221304
3 reactions and 4 genes.
Reactions are grouped by the subsystem they have in other AGORA2 strains.

1. 2-Oxobutanoate formate lyase, EC 2.3.1.54
   2-Oxobutanoate + Coenzyme A → Formate + Propanoyl-CoA  (cytoplasm)
   Genes: ERR2221304.contigs.RAST.CDS.2519

2. Phosphate acetyltransferase, EC 2.3.1.8
   hydrogenphosphate + Propanoyl-CoA → Coenzyme A + Propanoyl phosphate  (cytoplasm)
   Genes: ERR2221304.contigs.RAST.CDS.1453

3. Propionate kinase, EC 2.7.2.1
   ADP + Propanoyl phosphate ⇌ ATP + Propionate  (cytoplasm)
   Genes: ERR2221304.contigs.RAST.CDS.1523 or ERR2221304.contigs.RAST.CDS.1755

Genes: ERR2221304.contigs.RAST.CDS.2519, ERR2221304.contigs.RAST.CDS.1523, ERR2221304.contigs.RAST.CDS.1755, ERR2221304.contigs.RAST.CDS.1453